# Brms1
Organism: Mus musculus (translated from human by orthology)
Identifier: Q99N20
Protein name: Breast cancer metastasis-suppressor 1 homolog

Regulation collected from pathway and interaction resources:
1. Csnk2a1 (Casein kinase II subunit alpha) inhibits Brms1 [ELM, PhosphoSite, SIGNOR; PMID 26980766]
2. Spop (Speckle-type POZ protein) inhibits Brms1 [SIGNOR; PMID 22085717]
3. Signalling regulators without a cited paper, each acts on Brms1: Trim24 [PhosphoPoint]
4. Rela (Transcription factor p65) represses transcription of Brms1 [ExTRI, NTNU.Curated; PMID 19165610, 21765477]
5. Phosphorylation at Ser30 by Csnk2a1 [PhosphoSite, SIGNOR; PMID 26980766]
6. Binding partners, no direction known: Arid4a [BioGRID, HINT, HPRD, Lit-BM-17, SPIKE; PMID 18211900, 16919237, 33961781, 14581478, 17145710]; Dnajb6 [HPRD, Lit-BM-17, SPIKE; PMID 16919237, 17145710]; Eef1a1 [HPRD, SPIKE; PMID 16169070]; Golgb1 [HPRD, SPIKE; PMID 16169070]; Hdac1 [HINT, HPRD, IntAct, SPIKE; PMID 15451426, 16919237, 21258344, 23752268, 26496610, 33961781, 17145710]; Hdac2 [HINT, HPRD, IntAct, SPIKE; PMID 16919237, 21258344, 23752268, 15451426, 17145710]; Hdac3 [HINT, SPIKE; PMID 16919237, 17227585, 17145710]; Hdac4 [HPRD, SPIKE; PMID 16919237, 17145710]; Hdac5 [HPRD, SPIKE; PMID 16919237, 17145710]; Hdac6 [HPRD, SPIKE; PMID 16919237, 17145710]; Hsp90aa1 [HPRD, SPIKE; PMID 16919237, 17145710]; Lrif1 [HPRD, SPIKE; PMID 16169070]; Nmi [HINT, IntAct, Lit-BM-17, SPIKE; PMID 16919237, 30217970, 25416956, 31515488, 17145710]; Sap30 [HINT, HPRD; PMID 15451426, 26496610, 33961781]; Sin3a [BioGRID, HINT, HPRD; PMID 23390556, 15451426, 21258344]; Smarce1 [HINT, HPRD, IntAct, Lit-BM-17, SPIKE; PMID 16919237, 25416956, 17145710]; Suds3 [HINT, Lit-BM-17, SPIKE; PMID 14581478, 16919237, 17145710]